EMBL GEMs Ileibacterium valens NYU BL A3: Histidine metabolism
Organism: Ileibacterium valens NYU BL A3
10 reactions and 11 genes.
The model file names no subsystems; reactions are grouped by the subsystem or pathway that their identifiers have in BiGG, VMH, KEGG or MetaCyc, so a group may be only a fragment of its pathway.

- ATP + Alpha-D-Ribose 5-phosphate ⇌ AMP + H+ + 5-Phospho-alpha-D-ribose 1-diphosphate in the cytosol. Phosphoribosylpyrophosphate synthetase (EC 2.7.6.1), encoded by WP_075817342.1.
- ATP + 5-Phospho-alpha-D-ribose 1-diphosphate → Diphosphate + 1-(5-Phosphoribosyl)-ATP in the cytosol. ATP phosphoribosyltransferase (EC 2.4.2.17), encoded by hisG [WP_075820906_1].
- H2O + 1-(5-Phosphoribosyl)-ATP → H+ + Diphosphate + 1-(5-Phosphoribosyl)-AMP in the cytosol. Phosphoribosyl-ATP pyrophosphatase (EC 3.6.1.31), encoded by hisE [WP_075820914_1].
- H2O + 1-(5-Phosphoribosyl)-AMP → 1-(5-Phosphoribosyl)-5-[(5-phosphoribosylamino)methylideneamino]imidazole-4-carboxamide in the cytosol. Phosphoribosyl-AMP cyclohydrolase (EC 3.5.4.19), encoded by hisI [WP_075820913_1].
- 1-(5-Phosphoribosyl)-5-[(5-phosphoribosylamino)methylideneamino]imidazole-4-carboxamide ⇌ 5-[(5-phospho-1-deoxyribulos-1-ylamino)methylideneamino]-1-(5-phosphoribosyl)imidazole-4-carboxamide in the cytosol. 1-(5-phosphoribosyl)-5-[(5-phosphoribosylamino)methylideneamino)imidazole-4-carboxamide isomerase (EC 5.3.1.16), encoded by hisA [WP_075820911_1].
- L-Glutamine + 5-[(5-phospho-1-deoxyribulos-1-ylamino)methylideneamino]-1-(5-phosphoribosyl)imidazole-4-carboxamide → 5-Amino-1-(5-Phospho-D-ribosyl)imidazole-4-carboxamide + D-erythro-1-(Imidazol-4-yl)glycerol 3-phosphate + L-Glutamate + H+ in the cytosol. Imidazole-glycerol-3-phosphate synthase (EC 4.1.3.-), encoded by hisH [WP_075820910_1] and hisF [WP_075820912_1].
- D-erythro-1-(Imidazol-4-yl)glycerol 3-phosphate → H2O + 3-(Imidazol-4-yl)-2-oxopropyl phosphate in the cytosol. Imidazoleglycerol-phosphate dehydratase (EC 4.2.1.19), encoded by hisB [WP_075820909_1].
- L-Glutamate + 3-(Imidazol-4-yl)-2-oxopropyl phosphate → 2-Oxoglutarate + L-Histidinol phosphate in the cytosol. Histidinol-phosphate transaminase (EC 2.6.1.9), encoded by BO222_RS11515 [WP_075820908_1].
- H2O + L-Histidinol phosphate → L-Histidinol + Phosphate in the cytosol. Histidinol-phosphatase (EC 3.1.3.15), encoded by WP_075819754.1 or hisB [WP_075820909_1].
- H2O + L-Histidinol + 2 NAD+ → 3 H+ + L-Histidine + 2 NADH in the cytosol. Histidinol dehydrogenase (EC 1.1.1.23), encoded by hisD [WP_075820907_1].

Genes: hisG, hisD, WP_075819754.1, hisB, BO222_RS11515, hisH, hisF, hisI, hisE, hisA, WP_075817342.1